A KEGG organism pathway
Organism: Peptoniphilus harei (Prokaryotes > Bacteria > other Bacillota > Peptoniphilus)
The steps and any description are KEGG's general ones. This genome's genes are matched to them by orthology.

Reaction sequence 1:
Step 1: L-Serine <=> O-Acetyl-L-serine. L-Serine + Acetyl-CoA <=> O-Acetyl-L-serine + CoA (R00586, EC 2.3.1.30). Catalysed by serine O-acetyltransferase: cysE (NCTC13077_01220).
Step 2: O-Acetyl-L-serine + Hydrogen sulfide => L-Cysteine. O-Acetyl-L-serine + Hydrogen sulfide <=> L-Cysteine + Acetate (R00897, EC 2.5.1.47). Catalysed by cysteine synthase: cysK (NCTC13077_01219).

Reaction sequence 2 (genes listed for only part of it):
Step 1: L-Aspartate => 4-Phospho-L-aspartate. ATP + L-Aspartate <=> ADP + 4-Phospho-L-aspartate (R00480, EC 2.7.2.4). Catalysed by aspartate kinase: thrA (NCTC13077_01329).
Step 2: 4-Phospho-L-aspartate => L-Aspartate 4-semialdehyde. L-Aspartate 4-semialdehyde + Orthophosphate + NADP+ <=> 4-Phospho-L-aspartate + NADPH + H+ (R02291, EC 1.2.1.11). Catalysed by aspartate-semialdehyde dehydrogenase: asd (NCTC13077_01330).
Step 3: L-Aspartate 4-semialdehyde <=> L-Homoserine. L-Homoserine + NAD+ <=> L-Aspartate 4-semialdehyde + NADH + H+ (R01773, EC 1.1.1.3). Catalysed by homoserine dehydrogenase: hom (NCTC13077_01331). Alternatively: L-Homoserine + NADP+ <=> L-Aspartate 4-semialdehyde + NADPH + H+ (R01775, EC 1.1.1.3). Catalysed by homoserine dehydrogenase: hom.
Step 4: L-Homoserine <=> O-Succinyl-L-homoserine. Succinyl-CoA + L-Homoserine <=> CoA + O-Succinyl-L-homoserine (R01777, EC 2.3.1.46). Catalysed by homoserine O-succinyltransferase/O-acetyltransferase: metA (NCTC13077_00140).
Step 5: O-Succinyl-L-homoserine => L-Cystathionine. Reaction R03260. No gene is listed for this step.
Step 6: From the product of step 3: L-Homoserine => O-Phospho-L-homoserine. Reaction R01771. No gene is listed for this step.
Step 7: O-Phospho-L-homoserine => L-Cystathionine. Reaction R13363. No gene is listed for this step.
Step 8: L-Cystathionine => L-Homocysteine. Reaction R01286. No gene is listed for this step.
Step 9: L-Homocysteine => L-Methionine. Reaction R00946 or R04405. No gene is listed for this step.

Reaction sequence 3 (genes listed for only part of it):
Step 1: L-Methionine => S-Adenosyl-L-methionine. Orthophosphate + Diphosphate + S-Adenosyl-L-methionine <=> ATP + L-Methionine + H2O (R00177, EC 2.5.1.6). Catalysed by S-adenosylmethionine synthetase: metK (NCTC13077_00488).
Step 2: S-Adenosyl-L-methionine => S-Adenosyl-L-homocysteine. S-Adenosyl-L-methionine + DNA cytosine <=> S-Adenosyl-L-homocysteine + 5-Methylcytosine in DNA (R04858, EC 2.1.1.37). Catalysed by DNA (cytosine-5)-methyltransferase 1: hhaIM_1 (NCTC13077_01306), hhaIM_2 (NCTC13077_01309).
Step 3: S-Adenosyl-L-homocysteine => L-Homocysteine. Reaction R00192. No gene is listed for this step.
Step 4: L-Serine + L-Homocysteine => L-Cystathionine. Reaction R01290. No gene is listed for this step.

Further reactions:
- 5'-Methylthioadenosine => S-Methyl-5-thio-D-ribose 1-phosphate. 5'-Methylthioadenosine + Orthophosphate <=> Adenine + S-Methyl-5-thio-D-ribose 1-phosphate (R01402, EC 2.4.2.28). Catalysed by purine-nucleoside/S-methyl-5'-thioadenosine phosphorylase / adenosine deaminase: NCTC13077_01101.
- Methanethiol => L-Methionine. O-Acetyl-L-homoserine + Methanethiol <=> L-Methionine + Acetate (R00651, EC 2.5.1.49). Catalysed by O-acetylhomoserine (thiol)-lyase: mdeA (NCTC13077_00807).
- 5'-Methylthioadenosine => 5'-S-Methyl-5'-thioinosine. 5'-Methylthioadenosine + H2O <=> 5'-S-Methyl-5'-thioinosine + Ammonia (R09660, EC 3.5.4.31). Catalysed by 5-methylthioadenosine/S-adenosylhomocysteine deaminase: mtaD (NCTC13077_01282).
- S-Inosyl-L-homocysteine => S-Adenosyl-L-homocysteine. S-Adenosyl-L-homocysteine + H2O <=> S-Inosyl-L-homocysteine + Ammonia (R00193, EC 3.5.4.28). Catalysed by 5-methylthioadenosine/S-adenosylhomocysteine deaminase: mtaD.
- L-Homoserine => O-Acetyl-L-homoserine. Acetyl-CoA + L-Homoserine <=> CoA + O-Acetyl-L-homoserine (R01776, EC 2.3.1.31). Catalysed by homoserine O-succinyltransferase/O-acetyltransferase: metA.
- O-Acetyl-L-homoserine => L-Homocysteine. O-Acetyl-L-homoserine + Hydrogen sulfide <=> L-Homocysteine + Acetate (R01287, EC 2.5.1.49). Catalysed by O-acetylhomoserine (thiol)-lyase: mdeA.
- O-Acetyl-L-homoserine => L-Homocysteine. O-Acetyl-L-homoserine + Thiosulfate + Thioredoxin + H+ <=> L-Homocysteine + Sulfite + Thioredoxin disulfide + Acetate (R02026). Catalysed by O-acetylhomoserine (thiol)-lyase: mdeA.
- 2-Oxobutanoate <=> (S)-2-Aminobutanoate. (S)-2-Aminobutanoate + 2-Oxoglutarate <=> 2-Oxobutanoate + L-Glutamate (R10991, EC 2.6.1.42). Catalysed by branched-chain amino acid aminotransferase: ilvE (NCTC13077_00224).
- 3-Sulfino-L-alanine => 3-Sulfinylpyruvate. 3-Sulfino-L-alanine + 2-Oxoglutarate <=> 3-Sulfinylpyruvate + L-Glutamate (R02619, EC 2.6.1.1). Catalysed by aspartate aminotransferase: NCTC13077_00461, aspC (NCTC13077_01602).
- Mercaptopyruvate => 3-Mercaptolactate. 3-Mercaptolactate + NAD+ <=> Mercaptopyruvate + NADH + H+ (R03104, EC 1.1.1.27). Catalysed by L-lactate dehydrogenase: ldh (NCTC13077_01270).
- L-Cysteine <=> Mercaptopyruvate. L-Cysteine + 2-Oxoglutarate <=> Mercaptopyruvate + Glutamate (R00896, EC 2.6.1.1). Catalysed by aspartate aminotransferase: NCTC13077_00461, aspC.
- L-Cysteate <=> 3-Sulfopyruvate. L-Cysteate + 2-Oxoglutarate <=> 3-Sulfopyruvate + L-Glutamate (R02433, EC 2.6.1.1). Catalysed by aspartate aminotransferase: NCTC13077_00461, aspC.
- L-Serine => Dehydroalanine. L-Serine <=> Dehydroalanine + H2O (R00590, EC 4.3.1.17). Catalysed by L-serine dehydratase: sdhA (NCTC13077_01553), sdhB (NCTC13077_01554).
- 3-Phosphonooxypyruvate <=> 3-Phospho-D-glycerate. 3-Phospho-D-glycerate + NAD+ <=> 3-Phosphonooxypyruvate + NADH + H+ (R01513, EC 1.1.1.95). Catalysed by D-3-phosphoglycerate dehydrogenase / 2-oxoglutarate reductase: serA (NCTC13077_00275).
- O-Phospho-L-serine => L-Cysteine. O-Phospho-L-serine + Hydrogen sulfide <=> L-Cysteine + Orthophosphate (R07274, EC 2.5.1.47). Catalysed by cysteine synthase: cysK.
- L-Methionine S-oxide => L-Methionine. L-Methionine + Thioredoxin disulfide + H2O <=> L-Methionine S-oxide + Thioredoxin (R02025, EC 1.8.4.14). Catalysed by L-methionine (R)-S-oxide reductase: msrC (NCTC13077_00045).

Name of this pathway: Cysteine and methionine metabolism - Peptoniphilus harei
KEGG pathway phar00270
Class: Metabolism > Amino acid metabolism

Cysteine and methionine are sulfur-containing amino acids. Cysteine is synthesized from serine through different pathways in different organism groups. In bacteria and plants, cysteine is converted from serine (via acetylserine) by transfer of hydrogen sulfide. In animals, methionine-derived homocysteine is used as sulfur source and its condensation product with serine (cystathionine) is converted to cysteine. Cysteine is metabolized to pyruvate in multiple routes. Methionine is an essential amino acid, which animals cannot synthesize. In bacteria and plants, methionine is synthesized from aspartate. S-Adenosylmethionine (SAM), synthesized from methionine and ATP, is a methyl group donor in many important transfer reactions including DNA methylation for regulation of gene expression. SAM may also be used to regenerate methionine in the methionine salvage pathway.

Modules complete in this genome:
- Cysteine biosynthesis, serine => cysteine (M00021)
